One subsystem of EMBL GEMs Streptomyces aurantiacus NRRL ISP 5412, a genome-scale metabolic model of Streptomyces aurantiacus NRRL ISP 5412: 18 reactions and 10 genes.
The model file names no subsystems; reactions are grouped by the subsystem or pathway that their identifiers have in BiGG, VMH, KEGG or MetaCyc, so a group may be only a fragment of its pathway.

1. Homoserine O trans acetylase, EC 2.3.1.31
   Acetyl-CoA + L-Homoserine <-> CoA + O Acetyl L homoserine  (cytosol)
   Genes: WP_055514591.1

2. O acetylhomoserine  thiol  lyase, EC 2.5.1.49
   Hydrogen sulfide + O Acetyl L homoserine -> Acetate + H+ + L-Homocysteine  (cytosol)
   Genes: WP_055512942.1

3. Adenosylhomocysteinase, EC 3.3.1.1
   S-Adenosyl-L-homocysteine + H2O <-> Adenosine + L-Homocysteine  (cytosol)
   Genes: WP_055515441.1

4. Cystathionine beta synthase, EC 4.2.1.22
   L-Homocysteine + L-Serine -> L-Cystathionine + H2O  (cytosol)
   Genes: WP_055517030.1

5. Cystathionine g lyase, EC 4.4.1.1
   L-Cystathionine + H2O -> 2-Oxobutanoate + L-Cysteine + Ammonium  (cytosol)
   Genes: WP_055512942.1 or WP_055513310.1

6. Metb1, EC 2.5.1.48
   L-Cysteine + O Acetyl L homoserine -> Acetate + L-Cystathionine + H+  (cytosol)
   Genes: WP_055512942.1

7. O-succinylhomoserine lyase (L-cysteine), EC 2.5.1.48
   L-Cysteine + O-Succinyl-L-homoserine -> L-Cystathionine + H+ + Succinate  (cytosol)
   Genes: WP_055512942.1

8. Homocysteine S-methyltransferase, EC 2.1.1.10
   S-Adenosyl-L-methionine + L-Homocysteine -> S-Adenosyl-L-homocysteine + H+ + L-Methionine  (cytosol)
   Genes: WP_055518165.1 or WP_055518766.1

9. Cytosine 5 methyltransferase, EC 2.1.1.37
   S-Adenosyl-L-methionine + Cytosine <-> S-Adenosyl-L-homocysteine + H+ + 5-Methylcytosine  (cytosol)

10. Methionine adenosyltransferase, EC 2.5.1.6
   ATP + H2O + L-Methionine -> S-Adenosyl-L-methionine + Phosphate + Diphosphate  (cytosol)
   Genes: WP_055513044.1

11. Methionine g lyase, EC 4.4.1.11
   H2O + L-Methionine -> 2-Oxobutanoate + Ammonium + Methanethiol  (cytosol)
   Genes: WP_055513310.1

12. Methionine oxidation (spontaneous)
   Hydrogen peroxide + L-Methionine -> H2O + L-Methionine Sulfoxide  (cytosol)
   Genes: none (spontaneous)

13. L-methionine-S-oxide reductase, EC 1.8.4.14
   L-Methionine Sulfoxide + Reduced thioredoxin -> H2O + L-Methionine + Oxidized thioredoxin  (cytosol)
   Genes: WP_055510128.1

14. Methionine oxidation 2 (spontaneous)
   Hydrogen peroxide + L-Methionine -> H2O + L-methionine-R-sulfoxide  (cytosol)
   Genes: none (spontaneous)

15. L-methionine-R-sulfoxide reductase, EC 1.8.4.14
   L-methionine-R-sulfoxide + Reduced thioredoxin -> H2O + L-Methionine + Oxidized thioredoxin  (cytosol)
   Genes: WP_055518365.1

16. Homoserine O-succinyltransferase, EC 2.3.1.46
   L-Homoserine + Succinyl-CoA -> CoA + O-Succinyl-L-homoserine  (cytosol)

17. O-succinylhomoserine lyase (H2S), EC 2.5.1.48
   Hydrogen sulfide + O-Succinyl-L-homoserine -> H+ + L-Homocysteine + Succinate  (cytosol)
   Genes: WP_055512942.1

18. O succinylhomoserine lyase  elimination   reversible, EC 4.2.99.9
   H2O + O-Succinyl-L-homoserine -> 2-Oxobutanoate + H+ + Ammonium + Succinate  (cytosol)
   Genes: WP_055512942.1

Subsystem: Methionine Metabolism